Organism: Elaeis guineensis
Source: MapMan bin assignment (PLAZA 5.0)

Genes assigned to this bin (5):
p5.00_sc00884_p0002, p5.00_sc00038_p0018, p5.00_sc00045_p0187, p5.00_sc01040_p0002, p5.00_sc00104_p0021

MapMan bin: Solute transport > carrier-mediated transport > BART superfamily > BASS family > 2-keto acid transporter (BAT)
Identifier: 24.2.5.1.1
Parent bin: Solute transport > carrier-mediated transport > BART superfamily > BASS family
